Organism: Nicotiana sylvestris. Proteins placed by automatic annotation (unreviewed entries).

Other members. Genes: LOC104240659 (A0A1U7XP58), LOC104245916 (A0A1U7Y715), LOC104247352 (A0A1U7YS38)

Pathway: polypeptide chain elongation (protein biosynthesis) in Nicotiana sylvestris.
